Cell cycle organisation > organelle division > mitochondrion and peroxisome division
Solanum tuberosum, MapMan bin assignment (PLAZA 5.0)

Identifier: 13.6.2
Parent bin: Cell cycle organisation > organelle division
Child terms with annotated genes: Cell cycle organisation > organelle division > mitochondrion and peroxisome division > DRP3-recruiting factor (FIS1) (3); Cell cycle organisation > organelle division > mitochondrion and peroxisome division > division factor (PMD) (1); Cell cycle organisation > organelle division > mitochondrion and peroxisome division > mitochondrial fission factor (NETWORK/ELM1) (3); Cell cycle organisation > organelle division > mitochondrion and peroxisome division > peroxisomal fission factor (PEX11) (4); Cell cycle organisation > organelle division > mitochondrion and peroxisome division > PEX11-repression factor (FHA3) (1)

Cell cycle organisation > organelle division > mitochondrion and peroxisome division > DRP3-recruiting factor (FIS1) (3):
- LOC102598847 (mitochondrial fission 1 protein A-like)
- LOC102599821 (mitochondrial fission 1 protein A-like)
- LOC102605591 (mitochondrial fission 1 protein A)

Cell cycle organisation > organelle division > mitochondrion and peroxisome division > division factor (PMD) (1):
LOC102597268

Cell cycle organisation > organelle division > mitochondrion and peroxisome division > mitochondrial fission factor (NETWORK/ELM1) (3):
PGSC0003DMG400026349, PGSC0003DMG401008856, PGSC0003DMG402008856

Cell cycle organisation > organelle division > mitochondrion and peroxisome division > peroxisomal fission factor (PEX11) (4):
LOC102597130, LOC102591838, LOC102590199, LOC102580568

Cell cycle organisation > organelle division > mitochondrion and peroxisome division > PEX11-repression factor (FHA3) (1):
LOC102589470
